Pathway: Homologous recombination - Staphylococcus arlettae
KEGG pathway sarl03440
Organism: Staphylococcus arlettae (Prokaryotes > Bacteria > Bacilli > Staphylococcus)
Derived from the reference map by orthology, which does not show that the pathway is active here.
Class: Genetic Information Processing > Replication and repair

## Genes
* pnp (SAP2_15690): polyribonucleotide nucleotidyltransferase [K00962; EC 2.7.7.8]
* SAP2_00180: replicative DNA helicase [K02314; EC 5.6.2.3]
* dnaG (SAP2_12870): DNA primase [K02316; EC 2.7.7.101]
* SAP2_11540: DNA polymerase [K02335; EC 2.7.7.7]
* dnaE (SAP2_11410): DNA polymerase III subunit alpha [K02337; EC 2.7.7.7]
* dnaN (SAP2_00020): DNA polymerase III subunit beta [K02338; EC 2.7.7.7]
* holA (SAP2_12630): DNA polymerase III subunit delta [K02340; EC 2.7.7.7]
* SAP2_23490: DNA polymerase III subunit delta' [K02341; EC 2.7.7.7]
* SAP2_09600: DNA polymerase III subunit epsilon [K02342; EC 2.7.7.7]
* SAP2_23550: DNA polymerase III subunit gamma/tau [K02343; EC 2.7.7.7]
* topB (SAP2_07310): DNA topoisomerase 3 [K03169; EC 5.6.2.1]
* SAP2_11590: replication initiation and membrane attachment protein [K03346]
* sbcC (SAP2_14860): DNA repair protein SbcC/Rad50 [K03546]
* sbcD (SAP2_14870): DNA repair protein SbcD/Mre11 [K03547]
* ruvA (SAP2_12110): holliday junction DNA helicase RuvA [K03550]
* ruvB (SAP2_12120): Holliday junction ATP-dependent DNA helicase RuvB [K03551; EC 5.6.2.4]
* recA (SAP2_15580): recombination protein RecA [K03553]
* recX (SAP2_09810): regulatory protein [K03565]
* recD2 (SAP2_12350): ATP-dependent RecD-like DNA helicase [K03581; EC 3.1.11.5]
* recO (SAP2_12830): DNA repair protein RecO (recombination protein O) [K03584]
* recF (SAP2_00040): DNA replication and repair protein RecF [K03629]
* SAP2_13300: DNA repair protein RecN (Recombination protein N) [K03631]
* SAP2_13600: ATP-dependent DNA helicase RecQ [K03654; EC 5.6.2.4]
* SAP2_20530: ATP-dependent DNA helicase RecQ [K03654; EC 5.6.2.4]
* recG (SAP2_16180): ATP-dependent DNA helicase RecG [K03655; EC 5.6.2.4]
* pcrA (SAP2_09500): ATP-dependent DNA helicase PcrA [K03657; EC 5.6.2.4]
* recU (SAP2_13910): recombination protein U [K03700]
* polC (SAP2_15810): DNA polymerase III PolC-type [K03763; EC 2.7.7.7]
* priA (SAP2_16340): primosomal protein N' [K04066; EC 5.6.2.4]
* recR (SAP2_23530): recombination protein RecR [K06187]
* SAP2_12180: single-stranded-DNA-specific exonuclease [K07462; EC 3.1.-.-]
* SAP2_11600: primosomal protein DnaI [K11144]
* addA (SAP2_18460): ATP-dependent helicase/nuclease subunit A [K16898; EC 5.6.2.4, 3.1.-.-]
* addB (SAP2_18470): ATP-dependent helicase/deoxyribonuclease subunit B [K16899; EC 5.6.2.4, 3.1.-.-]
